UMP biosynthesis via de novo pathway in Bifidobacterium moukalabense DSM 27321

Class: Pyrimidine metabolism. Proteins placed by automatic annotation (unreviewed entries).

Sub-pathway: (S)-dihydroorotate from bicarbonate
Step 1 of 3: carbamoyl-phosphate synthase (glutamine-hydrolyzing) (EC 6.3.5.5); glutaminase (EC 3.5.1.2). Genes: carA (BMOU_1984, W4N7Q8)
  hydrogencarbonate + L-glutamine + 2 ATP + H2O = carbamoyl phosphate + L-glutamate + 2 ADP + phosphate + 2 H(+) [RHEA:18633]
  L-glutamine + H2O = L-glutamate + NH4(+) [RHEA:15889]
Step 1 of 3: carbamoyl-phosphate synthase (glutamine-hydrolyzing) (EC 6.3.5.5); carbamoyl-phosphate synthase (ammonia) (EC 6.3.4.16). Genes: carB (BMOU_1985, W4N7U9)
  hydrogencarbonate + L-glutamine + 2 ATP + H2O = carbamoyl phosphate + L-glutamate + 2 ADP + phosphate + 2 H(+) [RHEA:18633]
  hydrogencarbonate + NH4(+) + 2 ATP = carbamoyl phosphate + 2 ADP + phosphate + 2 H(+) [RHEA:18029]
Step 2 of 3: aspartate carbamoyltransferase (EC 2.1.3.2). Genes: pyrB (BMOU_0998, W4NAK7)
  carbamoyl phosphate + L-aspartate = N-carbamoyl-L-aspartate + phosphate + H(+) [RHEA:20013]

Sub-pathway: UMP from orotate
Step 1 of 2: orotate phosphoribosyltransferase (EC 2.4.2.10). Genes: pyrE (BMOU_1004, W4N8X4)
  orotidine 5'-phosphate + diphosphate = orotate + 5-phospho-alpha-D-ribose 1-diphosphate [RHEA:10380]
Step 2 of 2: orotidine-5'-phosphate decarboxylase (EC 4.1.1.23). Genes: BMOU_1986 (W4N8Y1), pyrF (BMOU_1001, W4N906)
  orotidine 5'-phosphate + H(+) = UMP + CO2 [RHEA:11596]

Not placed at a step:
Member. Genes: pyrD (BMOU_1003, W4NAL1)
  (S)-dihydroorotate + A = orotate + AH2 [RHEA:18073]
